Organism: Rhodohalobacter mucosus. Proteins placed by automatic annotation (unreviewed entries).

Sub-pathway: (S)-malate from fumarate
Step 1 of 1: fumarate hydratase (EC 4.2.1.2). Genes: aspA (DDZ15_10035, A0A316TUY2)
  (S)-malate = fumarate + H2O [RHEA:12460]

Sub-pathway: isocitrate from oxaloacetate
Step 1 of 2: citrate synthase (unknown stereospecificity) (EC 2.3.3.16); citrate (Si)-synthase (EC 2.3.3.1). Genes: gltA (DDZ15_08255, A0A316TVK2), DDZ15_07685 (A0A316U223)
  oxaloacetate + acetyl-CoA + H2O = citrate + CoA + H(+) [RHEA:16845]
Step 2 of 2: aconitate hydratase (EC 4.2.1.3); 2-methylisocitrate dehydratase (EC 4.2.1.99). Genes: acnA (DDZ15_15945, A0A316TZ17)
  citrate = D-threo-isocitrate [RHEA:10336]
  (2S,3R)-3-hydroxybutane-1,2,3-tricarboxylate = 2-methyl-cis-aconitate + H2O [RHEA:17941]

Sub-pathway: succinyl-CoA from 2-oxoglutarate (dehydrogenase route)
Step 1 of 1: dihydrolipoyllysine-residue succinyltransferase (EC 2.3.1.61). Genes: kgd (DDZ15_06085, A0A316TT85)
  N(6)-[(R)-dihydrolipoyl]-L-lysyl-[protein] + succinyl-CoA = N(6)-[(R)-S(8)-succinyldihydrolipoyl]-L-lysyl-[protein] + CoA [RHEA:15213]

Sub-pathway: succinate from succinyl-CoA (ligase route)
Step 1 of 1: succinate--CoA ligase (ADP-forming) (EC 6.2.1.5); succinate--CoA ligase (GDP-forming) (EC 6.2.1.4). Genes: sucD (DDZ15_04995, A0A316TY15), sucC (DDZ15_13595, A0A316TZL4)
  succinate + ATP + CoA = succinyl-CoA + ADP + phosphate [RHEA:17661]
  GTP + succinate + CoA = succinyl-CoA + GDP + phosphate [RHEA:22120]

Pathway: tricarboxylic acid cycle (carbohydrate metabolism) in Rhodohalobacter mucosus.
